# Monobactam biosynthesis - Pseudoclavibacter triregionum
KEGG pathway psev00261
Organism: Pseudoclavibacter triregionum (Prokaryotes > Bacteria > Actinomycetota > Pseudoclavibacter)
Projected from a reference pathway through KEGG orthologs, so not all of it need apply to this organism.
Class: Metabolism > Biosynthesis of other secondary metabolites

## Reactions
* L-Aspartate => 4-Phospho-L-aspartate. ATP + L-Aspartate <=> ADP + 4-Phospho-L-aspartate (R00480, EC 2.7.2.4). Catalysed by aspartate kinase: ask (USB125703_00933).
* Pyruvate + L-Aspartate 4-semialdehyde => (2S,4S)-4-Hydroxy-2,3,4,5-tetrahydrodipicolinate. L-Aspartate 4-semialdehyde + Pyruvate <=> (2S,4S)-4-Hydroxy-2,3,4,5-tetrahydrodipicolinate + H2O (R10147, EC 4.3.3.7). Catalysed by 4-hydroxy-tetrahydrodipicolinate synthase: dapA (USB125703_00009).
* (2S,4S)-4-Hydroxy-2,3,4,5-tetrahydrodipicolinate => 2,3,4,5-Tetrahydrodipicolinate. 2,3,4,5-Tetrahydrodipicolinate + NAD+ + H2O <=> (2S,4S)-4-Hydroxy-2,3,4,5-tetrahydrodipicolinate + NADH + H+ (R04198, EC 1.17.1.8). Catalysed by 4-hydroxy-tetrahydrodipicolinate reductase: dapB (USB125703_01628).
* (2S,4S)-4-Hydroxy-2,3,4,5-tetrahydrodipicolinate => 2,3,4,5-Tetrahydrodipicolinate. 2,3,4,5-Tetrahydrodipicolinate + NADP+ + H2O <=> (2S,4S)-4-Hydroxy-2,3,4,5-tetrahydrodipicolinate + NADPH + H+ (R04199, EC 1.17.1.8). Catalysed by 4-hydroxy-tetrahydrodipicolinate reductase: dapB.

## Other genes on the map
* asd (USB125703_00934): Aspartate-semialdehyde dehydrogenase [K00133; EC 1.2.1.11]
